Urea cycle in Propionibacterium acidipropionici ATCC 4875
Subsystem of AGORA2 Propionibacterium acidipropionici ATCC 4875, a genome-scale metabolic model of Propionibacterium acidipropionici ATCC 4875, version 2.01. It holds 6 reactions and 8 genes.
Reactions are grouped by the subsystem they have in other AGORA2 strains.

1. N-acetylglutamate synthase, EC 2.3.1.1
   Acetyl-CoA + L-glutamate → N-acetyl-L-glutamate(2-) + CoA + H+  (cytoplasm)
   Genes: 1171373.8.2014_19_1.peg or 1171373.8.2014_19_1.peg

2. Acetylornithine deacetylase, reversible, EC 3.5.1.14, 3.5.1.16
   N(2)-acetyl-L-ornithine + H2O ⇌ Acetate + Ornithine  (cytoplasm)
   Genes: 1171373.8.1182.peg or 1171373.8.2012.peg or 1171373.8.2401.peg

3. ornithine carbamoyltransferase, EC 2.1.3.3
   Carbamoyl phosphate + Ornithine ⇌ L-citrulline + H+ + phosphate  (cytoplasm)
   Genes: 1171373.8.2011_21.peg

4. Ornithine Decarboxylase, EC 4.1.1.17
   H+ + Ornithine → CO2 + Putrescine  (cytoplasm)
   Genes: g.25121.CDS.679 or g.25121.CDS.1250

5. N-acetyl-g-glutamyl-phosphate reductase, EC 1.2.1.38
   2-acetamido-5-oxopentanoate + NADP+ + phosphate ⇌ N-acetyl-L-gamma-glutamyl phosphate(3-) + H+ + NADPH  (cytoplasm)
   Genes: 1171373.8.2013.peg

6. L-Glutamate 5-Semialdehyde Dehydratase (Spontaneous)
   L-Glutamate 5-semialdehyde → 1-Pyrroline-5-carboxylate + H2O + H+  (cytoplasm)

Genes: 1171373.8.2014_19_1.peg, 1171373.8.1182.peg, 1171373.8.2012.peg, 1171373.8.2401.peg, 1171373.8.2013.peg, 1171373.8.2011_21.peg, g.25121.CDS.679, g.25121.CDS.1250